Propanoate metabolism in Bacteroides cellulosilyticus ERR2221262
Subsystem of AGORA2 Bacteroides cellulosilyticus ERR2221262, a genome-scale metabolic model of Bacteroides cellulosilyticus ERR2221262, version 2.01. It holds 6 reactions and 12 genes.

1. Acetoacetyl Coenzyme A:Acetate Coa-Transferase (AACOAT), EC 6.2.1.16
   Acetoacetate + ATP + CoA → Acetoacetyl-CoA + AMP + Diphosphate  (cytosol)
   Genes: (ERR2221262.contigs.RAST.CDS.2149 or ERR2221262.contigs.RAST.CDS.1975 or ERR2221262.contigs.RAST.CDS.2584 or ERR2221262.contigs.RAST.CDS.4915 or ERR2221262.contigs.RAST.CDS.4348 or ERR2221262.contigs.RAST.CDS.2837) and unknown gene

2. Methylmalonyl-CoA mutase (MMM2r), EC 5.4.99.2
   Succinyl-CoA ⇌ (R)-methylmalonyl-CoA(5-)  (cytosol)
   Genes: ERR2221262.contigs.RAST.CDS.2784 or ERR2221262.contigs.RAST.CDS.2785

3. methylmalonyl-CoA epimerase (MME), EC 5.1.99.1
   (R)-methylmalonyl-CoA(5-) ⇌ (S)-methylmalonyl-CoA(5-)  (cytosol)
   Genes: ERR2221262.contigs.RAST.CDS.514

4. 2-Oxobutanoate formate lyase (OBTFL), EC 2.3.1.54
   2-Oxobutanoate + CoA → Formate + Propanoyl-CoA  (cytosol)
   Genes: ERR2221262.contigs.RAST.CDS.2237

5. Phosphate acetyltransferase (PTA2), EC 2.3.1.8
   phosphate + Propanoyl-CoA → CoA + Propanoyl phosphate  (cytosol)
   Genes: ERR2221262.contigs.RAST.CDS.5040

6. Propionate kinase (PPAKr), EC 2.7.2.1
   ADP + Propanoyl phosphate ⇌ ATP + Propionate  (cytosol)
   Genes: ERR2221262.contigs.RAST.CDS.5041